Pathway: Lysine degradation - Streptococcus nasisuis ZY1909104
KEGG pathway snas00310
Organism: Streptococcus nasisuis ZY1909104
Genes are placed on KEGG's reference pathway by orthology. The organism may not use every step.
Only part of this genome's gene assignments is listed here.
Class: Metabolism > Amino acid metabolism

[Reactions]
  Enzyme N6-(dihydrolipoyl)lysine => Enzyme N6-(lipoyl)lysine. Enzyme N6-(dihydrolipoyl)lysine + NAD+ <=> Enzyme N6-(lipoyl)lysine + NADH + H+ (R07618, EC 1.8.1.4). Catalysed by dihydrolipoyl dehydrogenase: lpdA (AB1F57_11100).
